Pyridoxal 5'-phosphate salvage in Aquipluma nitroreducens

Class: Cofactor metabolism. Proteins placed by automatic annotation (unreviewed entries).

Sub-pathway: pyridoxal 5'-phosphate from pyridoxine 5'-phosphate
Step 1 of 1: pyridoxal 5'-phosphate synthase (EC 1.4.3.5). Genes: pdxH (AQPE_0045, A0A5K7S352)
  pyridoxine 5'-phosphate + O2 = pyridoxal 5'-phosphate + H2O2 [RHEA:15149]
  pyridoxamine 5'-phosphate + O2 + H2O = pyridoxal 5'-phosphate + H2O2 + NH4(+) [RHEA:15817]
